Phytohormone action > abscisic acid > perception and signalling > perception modulator (SOAR)
Chenopodium quinoa, MapMan bin assignment (PLAZA 5.0)

Identifier: 11.1.2.7
Parent bin: Phytohormone action > abscisic acid > perception and signalling

Genes assigned to this bin (2):
- AUR62032370
- AUR62024849
